NAD biosynthesis in Hathewaya histolytica NCTC503

Genome GCF_901482605.1 (Clostridia); 7 of 9 orthologous groups present.

- NadB, Aspartate oxidase (COG0029; EC 1.4.3.16): FGL08_RS09975 (WP_138210649.1, 442 aa)
- NadA, Quinolinate synthase (COG0379; EC 2.5.1.72): FGL08_RS09980 (WP_138210650.1, 300 aa)
- NadC, Nicotinate-nucleotide pyrophosphorylase (COG0157; EC 2.4.2.19): FGL08_RS09970 (WP_138210648.1, 279 aa)
- PncB, Nicotinate phosphoribosyltransferase (COG1488; EC 6.3.4.21): FGL08_RS04755 (WP_138209687.1, 492 aa)
- NadD, Nicotinate mononucleotide adenylyltransferase (COG1057; EC 2.7.7.18): FGL08_RS08075 (WP_138210301.1, 200 aa)
- NadE, NAD+ synthase (COG0171; EC 6.3.1.5): FGL08_RS01180 (WP_138209066.1, 296 aa), FGL08_RS10075 (WP_243117973.1, 640 aa)
- PncC, Nicotinamide mononucleotide deamidase (COG1546; EC 3.5.1.42): FGL08_RS12790 (WP_138211144.1, 410 aa)
Not found in this genome: NadR (COG1056), NadR3 (COG3172)
